Pathway: Rheumatoid arthritis - Tachyglossus aculeatus (Australian echidna)
KEGG pathway tacu05323
Organism: Tachyglossus aculeatus (Australian echidna) (Eukaryotes > Animals > Mammals > Monotremata)
The steps and any description are KEGG's general ones. This genome's genes are matched to them by orthology.
Only part of this genome's gene assignments is listed here.
Class: Human Diseases > Immune disease

Interactions and regulation (reference wiring, genes placed by orthology)
- Key: -> activation, -| inhibition, => induced expression, =| repressed expression, --- binding, -+- dissociation, ..> indirect effect, -/- lost interaction, ... state change.
- CD86/119938136 [CD80] -> CD28; CTLA4
- VEGFA -> FLT1/119929662 [FLT1]
- ANGPT1 --- TEK
- 119922250 [MHC2]/119922251 [MHC2] -> 119921075 [TRAV]
- ITGAL/ITGB2 --- ICAM1
- TLR2/TLR4 -> JUN/FOS (indirect effect)
- TNFSF11 -> TNFRSF11A

Genes
- CTSK (119947092): cathepsin K [K01371; EC 3.4.22.38]
- 119941393: matrix metalloproteinase-1 (interstitial collagenase) [K01388; EC 3.4.24.7]
- ATP6V1H (119945475): V-type H+-transporting ATPase subunit H [K02144]
- ATP6V1A (119934062): V-type H+-transporting ATPase subunit A [K02145; EC 7.1.2.2]
- ATP6V0D1 (119919467): V-type H+-transporting ATPase subunit d [K02146]
- ATP6V0D2 (119927373): V-type H+-transporting ATPase subunit d [K02146]
- ATP6V1B1 (119926972): V-type H+-transporting ATPase subunit B [K02147]
- ATP6V1B2 (119928226): V-type H+-transporting ATPase subunit B [K02147]
- ATP6V1C1 (119927306): V-type H+-transporting ATPase subunit C [K02148]
- ATP6V1C2 (119928640): V-type H+-transporting ATPase subunit C [K02148]
- ATP6V1D (119923816): V-type H+-transporting ATPase subunit D [K02149]
- ATP6V1E1 (119946608): V-type H+-transporting ATPase subunit E [K02150]
- ATP6V1F (119933226): V-type H+-transporting ATPase subunit F [K02151]
- ATP6V1G1 (119926797): V-type H+-transporting ATPase subunit G [K02152]
- ATP6V1G3 (119927058): V-type H+-transporting ATPase subunit G [K02152]
- ATP6V1G2 (119947284): V-type H+-transporting ATPase subunit G [K02152]
- 119919751: V-type H+-transporting ATPase subunit e [K02153]
- ATP6V0E2 (119936150): V-type H+-transporting ATPase subunit e [K02153]
- 119950285: V-type H+-transporting ATPase subunit e [K02153]
- ATP6V0A4 (119934096): V-type H+-transporting ATPase subunit a [K02154]
- ATP6V0A1 (119935222): V-type H+-transporting ATPase subunit a [K02154]
- ATP6V0A2 (119941878): V-type H+-transporting ATPase subunit a [K02154]
- ATP6V0C (119941779): V-type H+-transporting ATPase 16kDa proteolipid subunit [K02155]
- TNF (119947339): tumor necrosis factor superfamily, member 2 [K03156]
- ATP6V0B (119940392): V-type H+-transporting ATPase 21kDa proteolipid subunit [K03661]
- ATP6AP1 (119929558): V-type H+-transporting ATPase S1 subunit [K03662]
- 119932856: V-type H+-transporting ATPase S1 subunit [K03662]
- FOS (119925518): proto-oncogene protein c-fos [K04379]
- 119934109: interleukin 1 alpha [K04383]
- JUN (119933602): transcription factor AP-1 [K04448]
- 119934295: interleukin 1 beta [K04519]
- IFNG (119936702): interferon gamma [K04687]
- 119929662: FMS-like tyrosine kinase 1 [K05096; EC 2.7.10.1]
- FLT1 (119941368): FMS-like tyrosine kinase 1 [K05096; EC 2.7.10.1]
- TEK (119947976): endothelial-specific receptor tyrosine kinase [K05121; EC 2.7.10.1]
- TNFRSF11A (119948807): tumor necrosis factor receptor superfamily member 11A [K05147]
- IL6 (119922828): interleukin 6 [K05405]
- 119939549: C-C motif chemokine 3 [K05408]
- 119938136: CD80 antigen [K05412]
- CD86 (119938347): CD86 antigen [K05413]
- IL23A (119933701): interleukin 23 subunit alpha [K05426]
- IL15 (119935814): interleukin 15 [K05433]
- VEGFA (119940688): vascular endothelial growth factor A [K05448]
- CSF1 (119930686): macrophage colony-stimulating factor 1 [K05453]
- ANGPT1 (119926543): angiopoietin 1 [K05465]
- TNFSF11 (119941655): tumor necrosis factor ligand superfamily member 11 [K05473]
- 119947341: tumor necrosis factor ligand superfamily member 13 [K05475]
- TNFSF13B (119941437): tumor necrosis factor ligand superfamily member 13B [K05476]
- IL18 (119934745): interleukin 18 [K05482]
- IL17A (119919942): interleukin 17A [K05489]
- 119939633: permeability factor 2-like [K05505]
- ITGAL (119942545): integrin alpha L [K05718]
- ITGB2 (119930736): integrin beta 2 [K06464]
- CD28 (119930857): CD28 antigen [K06470]
- ICAM1 (119949687): intercellular adhesion molecule 1 [K06490]
- CTLA4 (119930910): cytotoxic T-lymphocyte-associated protein 4 [K06538]
- 119922250: LOW QUALITY PROTEIN: DLA class II histocompatibility antigen, DR-1 beta chain-like [K06752]
- 119922251: H-2 class II histocompatibility antigen, E-S beta chain isoform X1 [K06752]
- 119936578: immunoglobulin gamma-1 heavy chain-like [K06856]
- 119950161: uncharacterized protein LOC119950161 [K06856]
- CXCL12 (119925421): C-X-C motif chemokine 12 [K10031]
- TLR2 (119935856): toll-like receptor 2 [K10159]
- TLR4 (119926752): toll-like receptor 4 [K10160]
- 119921075: T cell receptor alpha chain V region [K10784]
- TGFB1 (119945909): transforming growth factor beta-1 [K13375]
- TGFB2 (119940759): transforming growth factor beta-2 [K13376]
- TGFB3 (119921984): transforming growth factor beta-3 [K13377]
- ACP5 (119949400): tartrate-resistant acid phosphatase type 5 [K14379; EC 3.1.3.2]
